Fatty Acid Metabolism in Alicyclobacillus acidoterrestris ATCC 49025
Subsystem of EMBL GEMs Alicyclobacillus acidoterrestris ATCC 49025, a genome-scale metabolic model of Alicyclobacillus acidoterrestris ATCC 49025. It holds 3 reactions.
The model file names no subsystems; reactions are grouped by the subsystem or pathway that their identifiers have in BiGG, VMH, KEGG or MetaCyc, so a group may be only a fragment of its pathway.

1. FAO10
   ATP + 9 CoA + 7 FAD + 8 H2O + 8 NAD+ + Octadecenoate (n-C18:1) -> 9 Acetyl-CoA + AMP + 7 FADH2 + 8 H+ + 8 NADH + Diphosphate  (cytosol)

2. PLIPA1E160, EC 3.1.1.32
   H2O + Phosphatidylethanolamine (dihexadecanoyl, n-C16:0) -> 2-Acyl-sn-glycero-3-phosphoethanolamine (n-C16:0) + H+ + Hexadecanoate (n-C16:0)  (cytosol)

3. PLIPA1E180, EC 3.1.1.32
   H2O + Phosphatidylethanolamine (dioctadecanoyl, n-C18:0) -> 2-Acyl-sn-glycero-3-phosphoethanolamine (n-C18:0) + H+ + Octadecanoate (n-C18:0)  (cytosol)